A KEGG organism pathway
Organism: Lapidilactobacillus dextrinicus (Prokaryotes > Bacteria > Bacilli > Lapidilactobacillus)
Genes are placed on KEGG's reference pathway by orthology. The organism may not use every step.
Only part of this genome's gene assignments is listed here.

Genes:
LH506_01720: undecaprenyl\/decaprenyl-phosphate alpha-N-acetylglucosaminyl 1-phosphate transferase [K02851; EC 2.7.8.33, 2.7.8.35]

Name of this pathway: Exopolysaccharide biosynthesis - Lapidilactobacillus dextrinicus
KEGG pathway ldx00543
Class: Metabolism > Glycan biosynthesis and metabolism

Extracellular polysaccharides or exopolysaccharides (EPS) are diverse macromolecules synthesized by microorganisms and secreted into the surrounding environment. Major parts of biofilms for bacterial communities are formed by exopolysaccharides, such as colonic acid, alginate, Psl polysaccharide, poly-N-acetyl-glucosamine and vibrio polysaccharide. Other examples of EPSs include amylovoran and stewartan in plant-pathogenic bacteria, as well as industrially used xanthan.
